Organism: Oreochromis niloticus. Proteins placed by automatic annotation (unreviewed entries).

Sub-pathway: D-fructose 6-phosphate from N-acetylneuraminate
Step 4 of 5: N-acetylglucosamine-6-phosphate deacetylase (EC 3.5.1.25). Genes: amdhd2 (I3JSI9), LOC109199111 (I3JSJ0)
  N-acetyl-D-glucosamine 6-phosphate + H2O = D-glucosamine 6-phosphate + acetate [RHEA:22936]

Not placed at a step:
Member: N-acylglucosamine 2-epimerase (EC 5.1.3.8). Genes: renbp (I3KNC5)
  an N-acyl-D-glucosamine = an N-acyl-D-mannosamine [RHEA:19033]

Pathway: N-acetylneuraminate degradation (amino-sugar metabolism) in Oreochromis niloticus.
